One subsystem of AGORA2 Lachnospiraceae nov ERR2221151, a genome-scale metabolic model of Lachnospiraceae nov ERR2221151, version 2.01: 9 reactions and 8 genes.
Reactions are grouped by the subsystem they have in other AGORA2 strains.

1. acetyl-CoA C-acyltransferase (butanoyl-CoA) (r), EC 2.3.1.16
   Acetyl-CoA + Butanoyl-CoA <-> 3-Oxohexanoyl-CoA + Coenzyme A  (cytoplasm)
   Genes: ERR2221151.contigs.RAST.CDS.1588 or ERR2221151.contigs.RAST.CDS.3700 or ERR2221151.contigs.RAST.CDS.3700 or ERR2221151.contigs.RAST.CDS.1588
   MetaNetX MNXR343

2. acetyl-CoA C-acyltransferase (hexanoyl-CoA) (r), EC 2.3.1.16
   Acetyl-CoA + Hexanoyl-CoA (n-C6:0CoA) <-> 3-Oxooctanoyl-CoA + Coenzyme A  (cytoplasm)
   Genes: ERR2221151.contigs.RAST.CDS.3700 or ERR2221151.contigs.RAST.CDS.1588
   MetaNetX MNXR344

3. acetyl-CoA C-acyltransferase (octanoyl-CoA) (r), EC 2.3.1.16
   Acetyl-CoA + Octanoyl-CoA (n-C8:0CoA) <-> 3-Oxodecanoyl-CoA + Coenzyme A  (cytoplasm)
   Genes: ERR2221151.contigs.RAST.CDS.3700 or ERR2221151.contigs.RAST.CDS.1588
   MetaNetX MNXR345

4. acetyl-CoA C-acyltransferase (decanoyl-CoA) (r), EC 2.3.1.16
   Acetyl-CoA + Decanoyl-CoA (n-C10:0CoA) <-> 3-Oxododecanoyl-CoA + Coenzyme A  (cytoplasm)
   Genes: ERR2221151.contigs.RAST.CDS.3700 or ERR2221151.contigs.RAST.CDS.1588
   MetaNetX MNXR346

5. acetyl-CoA C-acyltransferase (dodecanoyl-CoA) (r), EC 2.3.1.16
   Acetyl-CoA + Dodecanoyl-CoA (n-C12:0CoA) <-> 3-Oxotetradecanoyl-CoA + Coenzyme A  (cytoplasm)
   Genes: ERR2221151.contigs.RAST.CDS.1588 or ERR2221151.contigs.RAST.CDS.3700
   MetaNetX MNXR347

6. acetyl-CoA C-acyltransferase (tetradecanoyl-CoA) (r), EC 2.3.1.16
   Acetyl-CoA + Tetradecanoyl-CoA (n-C14:0CoA) <-> 3-oxopalmitoyl-CoA(4-) + Coenzyme A  (cytoplasm)
   Genes: ERR2221151.contigs.RAST.CDS.1588 or ERR2221151.contigs.RAST.CDS.3700
   MetaNetX MNXR348

7. Acetyl Coenzyme A Carboxylase, EC 6.4.1.2
   Acetyl-CoA + ATP + Bicarbonate -> ADP + proton + Malonyl-CoA + hydrogenphosphate  (cytoplasm)
   Genes: ERR2221151.contigs.RAST.CDS.4890
   Rhea 11311; KEGG R00742; MetaNetX MNXR95219

8. Malonyl Coenzyme A-Acp Transacylase, EC 2.3.1.85
   acyl carrier protein + Malonyl-CoA <-> Coenzyme A + Malonyl-[acyl-carrier protein]  (cytoplasm)
   Genes: ERR2221151.contigs.RAST.CDS.4265 or ERR2221151.contigs.RAST.CDS.984
   MetaNetX MNXR35619

9. Acetyl Coenzyme A Acp Transacylase, EC 2.3.1.38
   acyl carrier protein + Acetyl-CoA <-> Acetyl-ACP + Coenzyme A  (cytoplasm)
   Genes: ERR2221151.contigs.RAST.CDS.4263 and (ERR2221151.contigs.RAST.CDS.4955 or ERR2221151.contigs.RAST.CDS.4268)
   MetaNetX MNXR35617

Genes: ERR2221151.contigs.RAST.CDS.1588, ERR2221151.contigs.RAST.CDS.3700, ERR2221151.contigs.RAST.CDS.4890, ERR2221151.contigs.RAST.CDS.4263, ERR2221151.contigs.RAST.CDS.4955, ERR2221151.contigs.RAST.CDS.4268, ERR2221151.contigs.RAST.CDS.4265, ERR2221151.contigs.RAST.CDS.984

Subsystem: Fatty acid oxidation